Sulfur relay system - Proteus columbae
KEGG pathway pcol04122
Organism: Proteus columbae (Prokaryotes > Bacteria > Enterobacteria > Proteus)
Projected from a reference pathway through KEGG orthologs, so not all of it need apply to this organism.
Only part of this genome's gene assignments is listed here.
Class: Genetic Information Processing > Folding, sorting and degradation

Interactions and regulation (reference wiring, genes placed by orthology)
* Key: -> activation, -| inhibition, => induced expression, =| repressed expression, --- binding, -+- dissociation, ..> indirect effect, -/- lost interaction, ... state change.
* F1325_12960 [iscS] -> sseA
* F1325_12960 [iscS] -> tusA
* tusA -> tusD
* tusD -> tusC; tusE
* tusE -> mnmA (binding/association)
* moaD --- moeB
* moaD -> moaE
* F1325_12960 [iscS] -> moeB
* tusB -> tusC
* F1325_12960 [iscS] -> thiI
* thiI --- F1325_17415 [thiF]
* thiS -> F1325_17415 [thiF]

Genes
* mnmA (F1325_07750): tRNA 2-thiouridine(34) synthase MnmA [K00566; EC 2.8.1.13]
* sseA (F1325_05545): 3-mercaptopyruvate sulfurtransferase [K01011; EC 2.8.1.1, 2.8.1.2]
* F1325_17415: HesA/MoeB/ThiF family protein [K03148; EC 2.7.7.73]
* thiI (F1325_03405): tRNA 4-thiouridine(8) synthase ThiI [K03151; EC 2.8.1.4]
* thiS (F1325_17420): sulfur carrier protein [K03154]
* moaE (F1325_05485): molybdopterin synthase catalytic subunit MoaE [K03635; EC 2.8.1.12]
* moaD (F1325_05480): sulfur-carrier protein [K03636]
* moaC (F1325_05475): cyclic pyranopterin monophosphate synthase MoaC [K03637; EC 4.6.1.17]
* moaA (F1325_05470): GTP 3',8-cyclase MoaA [K03639; EC 4.1.99.22]
* F1325_02995: molybdopterin adenylyltransferase [K03831; EC 2.7.7.75]
* tusA (F1325_02335): tRNA 2-thiouridine synthesizing protein A [K04085; EC 2.8.1.-]
* F1325_12960: IscS subfamily cysteine desulfurase [K04487; EC 2.8.1.7]
* tusD (F1325_17515): tRNA 2-thiouridine synthesizing protein D [K07235; EC 2.8.1.-]
* tusC (F1325_17510): tRNA 2-thiouridine synthesizing protein C [K07236]
* tusB (F1325_17505): tRNA 2-thiouridine synthesizing protein B [K07237]
* tusE (F1325_06270): tRNA 2-thiouridine synthesizing protein E [K11179; EC 2.8.1.-]
* moeB (F1325_05635): molybdopterin-synthase adenylyltransferase MoeB [K21029; EC 2.7.7.80]
